Protein translocation > nucleus > nucleocytoplasmic transport > nuclear pore complex (NPC) > outer ring > scaffold nucleoporin (NUP75/85)
Triticum aestivum, MapMan bin assignment (PLAZA 5.0)

Identifier: 23.5.1.1.1.5
Parent bin: Protein translocation > nucleus > nucleocytoplasmic transport > nuclear pore complex (NPC) > outer ring

Genes assigned to this bin (3):
- LOC123079030 (nuclear pore complex protein NUP85)
- LOC123070626 (nuclear pore complex protein NUP85)
- LOC123061934 (nuclear pore complex protein NUP85)
